MapMan bin: RNA processing > organelle machinery > post-transcriptional gene expression regulation > plastidial rRNA processing factor (SOT1)
Species: Daucus carota
Database: MapMan bin assignment (PLAZA 5.0)
Identifier: 16.11.5.8
Parent bin: RNA processing > organelle machinery > post-transcriptional gene expression regulation

Genes assigned to this bin (2):
- DCAR_027929
- DCAR_032210
